(R)-pantothenate biosynthesis in Amycolatopsis vastitatis

Class: Cofactor biosynthesis. Proteins placed by automatic annotation (unreviewed entries).

Sub-pathway: (R)-pantoate from 3-methyl-2-oxobutanoate
Step 1 of 2: 3-methyl-2-oxobutanoate hydroxymethyltransferase (EC 2.1.2.11). Genes: panB (CF165_48520, A0A229SKI3)
  (6R)-5,10-methylene-5,6,7,8-tetrahydrofolate + 3-methyl-2-oxobutanoate + H2O = 2-dehydropantoate + (6S)-5,6,7,8-tetrahydrofolate [RHEA:11824]
Step 2 of 2: 2-dehydropantoate 2-reductase (EC 1.1.1.169). Genes: CF165_42190 (A0A229SNS6)
  (R)-pantoate + NADP(+) = 2-dehydropantoate + NADPH + H(+) [RHEA:16233]

Sub-pathway: beta-alanine from L-aspartate
Step 1 of 1: aspartate 1-decarboxylase (EC 4.1.1.11). Genes: panD (CF165_07505, A0A229TDM5), panD (CF165_09770, A0A229TGJ8), panD (CF165_05625, A0A229THX6)
  L-aspartate + H(+) = beta-alanine + CO2 [RHEA:19497]

Sub-pathway: (R)-pantothenate from (R)-pantoate and beta-alanine
Step 1 of 1: pantoate--beta-alanine ligase (AMP-forming) (EC 6.3.2.1). Genes: panC (CF165_05620, A0A229THQ2)
  (R)-pantoate + beta-alanine + ATP = (R)-pantothenate + AMP + diphosphate + H(+) [RHEA:10912]
